Pathway: Lysine degradation - Rhodophyticola sp. CCM32
KEGG pathway boo00310
Organism: Rhodophyticola sp. CCM32 (Prokaryotes > Bacteria > Alphaproteobacteria > Rhodophyticola)
The steps and any description are KEGG's general ones. This genome's genes are matched to them by orthology.
Class: Metabolism > Amino acid metabolism

Reactions
  5-Oxopentanoate <=> Glutarate. 5-Oxopentanoate + NAD+ + H2O <=> Glutarate + NADH + H+ (R02401, EC 1.2.1.20). Catalysed by succinate-semialdehyde dehydrogenase / glutarate-semialdehyde dehydrogenase: E2K80_00635.
  Glutaryl-CoA => Crotonoyl-CoA. Glutaryl-CoA + Electron-transferring flavoprotein <=> Crotonoyl-CoA + Reduced electron-transferring flavoprotein + CO2 (R02488, EC 1.3.8.6). Catalysed by glutaryl-CoA dehydrogenase: E2K80_00225, E2K80_07045.
  Crotonoyl-CoA => (S)-3-Hydroxybutanoyl-CoA. (S)-3-Hydroxybutanoyl-CoA <=> Crotonoyl-CoA + H2O (R03026, EC 4.2.1.17). Catalysed by 3-hydroxyacyl-CoA dehydrogenase / enoyl-CoA hydratase / 3-hydroxybutyryl-CoA epimerase: E2K80_12890.
  (S)-3-Hydroxybutanoyl-CoA <=> Acetoacetyl-CoA. (S)-3-Hydroxybutanoyl-CoA + NAD+ <=> Acetoacetyl-CoA + NADH + H+ (R01975, EC 1.1.1.35). Catalysed by 3-hydroxyacyl-CoA dehydrogenase / enoyl-CoA hydratase / 3-hydroxybutyryl-CoA epimerase: E2K80_12890.
  Acetoacetyl-CoA => Acetyl-CoA. 2 Acetyl-CoA <=> CoA + Acetoacetyl-CoA (R00238, EC 2.3.1.9). Catalysed by acetyl-CoA C-acetyltransferase: E2K80_03545, E2K80_12880, E2K80_14910, E2K80_15450, E2K80_16730.
  L-Pipecolate => (S)-2,3,4,5-Tetrahydropyridine-2-carboxylate. (S)-2,3,4,5-Tetrahydropyridine-2-carboxylate <=> L-Pipecolate (R08414). Catalysed by L-pipecolate oxidase: E2K80_08595.
  [Dihydrolipoyllysine-residue succinyltransferase] S-glutaryldihydrolipoyllysine => Glutaryl-CoA. Glutaryl-CoA + Enzyme N6-(dihydrolipoyl)lysine <=> CoA + [Dihydrolipoyllysine-residue succinyltransferase] S-glutaryldihydrolipoyllysine (R02571, EC 2.3.1.61). Catalysed by 2-oxoglutarate dehydrogenase E2 component (dihydrolipoamide succinyltransferase): odhB (E2K80_02025).
  Enzyme N6-(dihydrolipoyl)lysine => Enzyme N6-(lipoyl)lysine. Enzyme N6-(dihydrolipoyl)lysine + NAD+ <=> Enzyme N6-(lipoyl)lysine + NADH + H+ (R07618, EC 1.8.1.4). Catalysed by dihydrolipoyl dehydrogenase: lpdA (E2K80_02035), lpdA (E2K80_09785).
  D-Lysine <=> 6-Amino-2-oxohexanoate. D-Lysine + 2-Oxo acid <=> 6-Amino-2-oxohexanoate + D-Amino acid (R02851, EC 2.6.1.21). Catalysed by D-alanine transaminase: E2K80_14405.
  4-Trimethylammoniobutanal => 4-Trimethylammoniobutanoate. 4-Trimethylammoniobutanal + NAD+ + H2O <=> 4-Trimethylammoniobutanoate + NADH + H+ (R03283, EC 1.2.1.3). Catalysed by aldehyde dehydrogenase (NAD+): E2K80_00420, E2K80_06925, E2K80_14155, E2K80_16485.
